Drug metabolism - cytochrome P450 - Drosophila hydei
KEGG pathway dhe00982
Organism: Drosophila hydei (Eukaryotes > Animals > Insects > Diptera)
The steps and any description are KEGG's general ones. This genome's genes are matched to them by orthology.
Class: Metabolism > Xenobiotics biodegradation and metabolism

[Reactions]
Morphine (BAN) => Morphine-3-glucuronide. Morphine + UDP-glucuronate <=> Morphine-3-glucuronide + UDP (R08262, EC 2.4.1.17). Catalysed by glucuronosyltransferase: Ugt307A1 (111591964), Ugt316A1 (111592263), 111593242, Ugt317A1 (111593918), Ugt301D1 (111595595), Ugt305A1 (111597497), 111597530, Ugt303A1 (111600248), Ugt35A1 (111600250), Ugt304A1 (111600251), Ugt35C1 (111600256), Ugt36A1 (111601397), 111602201, 111602303, 111602462, Ugt37C2 (111602472), Ugt49C1 (111604073), 111604098, 111605563, 111605585, 115483450, 115483459.
Morphine (BAN) => Morphine-6-glucuronide. Morphine + UDP-glucuronate <=> Morphine-6-glucuronide + UDP (R08263, EC 2.4.1.17). Catalysed by glucuronosyltransferase: Ugt307A1, Ugt316A1, 111593242, Ugt317A1, Ugt301D1, Ugt305A1, 111597530, Ugt303A1, Ugt35A1, Ugt304A1, Ugt35C1, Ugt36A1, 111602201, 111602303, 111602462, Ugt37C2, Ugt49C1, 111604098, 111605563, 111605585, 115483450, 115483459.
Codeine (USP) => Codeine-6-glucuronide. UDP-glucuronate + Codeine <=> UDP + Codeine-6-glucuronide (R08261, EC 2.4.1.17). Catalysed by glucuronosyltransferase: Ugt307A1, Ugt316A1, 111593242, Ugt317A1, Ugt301D1, Ugt305A1, 111597530, Ugt303A1, Ugt35A1, Ugt304A1, Ugt35C1, Ugt36A1, 111602201, 111602303, 111602462, Ugt37C2, Ugt49C1, 111604098, 111605563, 111605585, 115483450, 115483459.
Aldophosphamide => 4-Glutathionyl cyclophosphamide. Aldophosphamide + Glutathione <=> 4-Glutathionyl cyclophosphamide + H2O (R08280, EC 2.5.1.18). Catalysed by glutathione S-transferase: 111592121, 111592826, GstT3 (111593037), GstE12 (111593788), GstE13 (111593830), GstE14 (111593859), 111598121, 111598122, 111598586, 111598594, 111598628, GstD11 (111598877), 111598885, GstD9 (111599021), 111599037, Mgstl (111600183), GstO2 (111601723), GstO3 (111601725), GstE9 (111602225), 111602248, 111602254, 111602266, GstE10 (111602273), GstE11 (111602368), GstT4 (111603371), gfzf (111603579), 111605012; prostaglandin-H2 D-isomerase / glutathione transferase: GstS1 (111595404).
Aldophosphamide => Alcophosphamide. Aldophosphamide + NADH + H+ <=> Alcophosphamide + NAD+ (R08281, EC 1.1.1.1). Catalysed by alcohol dehydrogenase: 111603879, 115482919, 115482934; S-(hydroxymethyl)glutathione dehydrogenase / alcohol dehydrogenase: Fdh (111603001).
2-Phenyl-1,3-propanediol monocarbamate => 3-Carbamoyl-2-phenylpropionaldehyde. 2-Phenyl-1,3-propanediol monocarbamate + NAD+ <=> 3-Carbamoyl-2-phenylpropionaldehyde + NADH + H+ (R08306, EC 1.1.1.1). Catalysed by alcohol dehydrogenase: 111603879, 115482919, 115482934; S-(hydroxymethyl)glutathione dehydrogenase / alcohol dehydrogenase: Fdh.
4-Hydroxy-5-phenyltetrahydro-1,3-oxazin-2-one => 5-Phenyl-1,3-oxazinane-2,4-dione. 4-Hydroxy-5-phenyltetrahydro-1,3-oxazin-2-one + NAD+ <=> 5-Phenyl-1,3-oxazinane-2,4-dione + NADH + H+ (R08310, EC 1.1.1.1). Catalysed by alcohol dehydrogenase: 111603879, 115482919, 115482934; S-(hydroxymethyl)glutathione dehydrogenase / alcohol dehydrogenase: Fdh.
Didemethylcitalopram => Citalopram aldehyde. Didemethylcitalopram + H2O + Oxygen <=> Citalopram aldehyde + Ammonia + Hydrogen peroxide (R08348, EC 1.4.3.4). Catalysed by monoamine oxidase: shps (111597012).
Demethylcitalopram => Citalopram aldehyde. Demethylcitalopram + Oxygen + H2O <=> Citalopram aldehyde + Methylamine + Hydrogen peroxide (R08347, EC 1.4.3.4). Catalysed by monoamine oxidase: shps.
Citalopram (USP/INN) => Citalopram aldehyde. Citalopram + Oxygen + H2O <=> Citalopram aldehyde + Dimethylamine + Hydrogen peroxide (R08346, EC 1.4.3.4). Catalysed by monoamine oxidase: shps.
